MapMan bin: RNA processing > messenger ribonucleoparticle (mRNP) export
Species: Carpinus fangiana
Database: MapMan bin assignment (PLAZA 5.0)
Identifier: 16.10
Parent bin: RNA processing
Child terms with annotated genes: RNA processing > messenger ribonucleoparticle (mRNP) export > TREX/THO mRNP trafficking complex (17); RNA processing > messenger ribonucleoparticle (mRNP) export > TREX-2 mRNP trafficking complex (5); RNA processing > messenger ribonucleoparticle (mRNP) export > mRNP remodeling (3)

RNA processing > messenger ribonucleoparticle (mRNP) export > TREX/THO mRNP trafficking complex (17):
- Cfa001506
- Cfa011463
- Cfa011695
- Cfa003349
- Cfa003056
- Cfa017474
- Cfa024658
- Cfa018088
- Cfa010950
- Cfa020556
- Cfa007813
- Cfa000433
- Cfa016051
- Cfa026677
- Cfa011998
- Cfa021253
- Cfa027139

RNA processing > messenger ribonucleoparticle (mRNP) export > TREX-2 mRNP trafficking complex (5):
Cfa015542, Cfa024664, Cfa019097, Cfa001559, Cfa010978

RNA processing > messenger ribonucleoparticle (mRNP) export > mRNP remodeling (3):
Cfa016484 Cfa001927 Cfa009530
